DNAJB1-PRKACA fusion in fibrolamellar liver cancer
Bos taurus pathway, WikiPathways WP5514
This pathway was inferred from Homo sapiens pathway WP5514.gpml (WP5514_r140913) with a 100.0% conversion rate.
Classified as: hepatocyte; neoplastic cell; fibrolamellar carcinoma

"Fibrolamellar carcinoma (FLC) is a liver cancer of adolescents and young adults characterized by fusions of the genes encoding the protein kinase A catalytic subunit, PRKACA, and heat shock protein, DNAJB1. The chimeric DNAJB1-PRKACA protein has increased kinase activity and is essential for FLC xenograft growth.... a core function of DNAJB1-PRKACA is the phosphorylation and inactivation of salt-inducible kinases (SIKs). This leads to deregulation of the CRTC2 transcriptional coactivator and p300 acetyltransferase, resulting in transcriptional reprogramming and increased global histone acetylation, driving malignant growth. Our studies establish a central oncogenic mechanism of DNAJB1-PRKACA and suggest the potential of targeting CRTC2/p300 in FLC. Notably, these findings link this rare cancer’s signature fusion oncoprotein to more common cancer gene alterations involving STK11 and GNAS, which also function via SIK suppression."  Diagram inspired by figure 1H in Gritti, Wan et al. (2025), https://pmc.ncbi.nlm.nih.gov/articles/PMC11803398.

Interactions (the order is not curated; it follows the arrows of the diagram):
1. GNAS -> cAMP
2. cAMP -> PKA (dashed line)
3. cAMP -> DNAJB1:PRKACA complex (dashed line)
4. PKA -| (SIK1 {P}, SIK2 {P}, SIK3 {P})
5. (SIK1 {P}, SIK2 {P}, SIK3 {P}) -| Others
6. (SIK1 {P}, SIK2 {P}, SIK3 {P}) -| (HDAC4 {P}, HDAC5 {P}, HDAC7 {P})
7. (SIK1 {P}, SIK2 {P}, SIK3 {P}) -| CRTC2 {P}
8. Others -> Fibrolamellar carcinoma
9. (HDAC4 {P}, HDAC5 {P}, HDAC7 {P}) -> Fibrolamellar carcinoma
10. DNAJB1:PRKACA complex -| (SIK1 {P}, SIK2 {P}, SIK3 {P})
11. CRTC2 {P}:CREB1 complex -> Fibrolamellar carcinoma

Genes and proteins (11): GNAS, DNAJB1, PRKACA, SIK1, SIK2, SIK3, HDAC4, HDAC5, HDAC7, CRTC2, CREB1

Metabolites: cAMP

Diagram labels: PKAfus; ~100% FLC patients have PKAfus mutation; 5-year survival < 10%; Constitutive PKA kinase activity of DNAJB1-PRKACA fusion impairs activity of SIK, a tumor suppressor; Salt-inducible kinases; Class IIa HDACs
References:
- Gritti I et al. (2025) DNAJB1-PRKACA Fusion Drives Fibrolamellar Liver Cancer through Impaired SIK Signaling and CRTC2/p300-Mediated Transcriptional Reprogramming. Cancer Discov. PMID 39326063